Purine metabolism - Marinitoga piezophila
KEGG pathway mpz00230
Organism: Marinitoga piezophila (Prokaryotes > Bacteria > Thermotogota > Marinitoga)
Genes are placed on KEGG's reference pathway by orthology. The organism may not use every step.
Class: Metabolism > Nucleotide metabolism

Guanine ribonucleotide biosynthesis, IMP => GDP,GTP (module M00050, complete in this genome)
1) IMP => Xanthosine 5'-phosphate. IMP + NAD+ + H2O <=> Xanthosine 5'-phosphate + NADH + H+ (R01130, EC 1.1.1.205). Catalysed by IMP dehydrogenase: Marpi_0535.
2) Xanthosine 5'-phosphate => GMP. ATP + Xanthosine 5'-phosphate + Ammonia <=> AMP + Diphosphate + GMP (R01230, EC 6.3.5.2). Catalysed by GMP synthase (glutamine-hydrolysing): Marpi_0534. Alternatively: ATP + Xanthosine 5'-phosphate + L-Glutamine + H2O <=> AMP + Diphosphate + GMP + L-Glutamate (R01231, EC 6.3.5.2). Catalysed by GMP synthase (glutamine-hydrolysing): Marpi_0534.
3) GMP <=> GDP. ATP + GMP <=> ADP + GDP (R00332, EC 2.7.4.8). Catalysed by guanylate kinase: Marpi_1556.
4) GDP <=> GTP. ATP + GDP <=> ADP + GTP (R00330, EC 2.7.4.6). Catalysed by nucleoside-diphosphate kinase: Marpi_0504.

Adenine ribonucleotide biosynthesis, IMP => ADP,ATP (module M00049, complete in this genome)
1) IMP => N6-(1,2-Dicarboxyethyl)-AMP. GTP + IMP + L-Aspartate <=> GDP + Orthophosphate + N6-(1,2-Dicarboxyethyl)-AMP (R01135, EC 6.3.4.4). Catalysed by adenylosuccinate synthase: Marpi_0982.
2) N6-(1,2-Dicarboxyethyl)-AMP => AMP. N6-(1,2-Dicarboxyethyl)-AMP <=> Fumarate + AMP (R01083, EC 4.3.2.2). Catalysed by adenylosuccinate lyase: Marpi_1597.
3) AMP <=> ADP. ATP + AMP <=> 2 ADP (R00127, EC 2.7.4.3). Catalysed by adenylate kinase: Marpi_0859.
4) ADP <=> ATP. ATP + NDP <=> ADP + Nucleoside triphosphate (R00331, EC 2.7.4.6). Catalysed by nucleoside-diphosphate kinase: Marpi_0504.

De novo purine biosynthesis, PRPP + glutamine => IMP (module M00048, partly present)
1) 5-Phospho-alpha-D-ribose 1-diphosphate + L-Glutamine => 5-Phosphoribosylamine. 5-Phosphoribosylamine + Diphosphate + L-Glutamate <=> L-Glutamine + 5-Phospho-alpha-D-ribose 1-diphosphate + H2O (R01072, EC 2.4.2.14). Catalysed by amidophosphoribosyltransferase: Marpi_0383.
2) 5-Phosphoribosylamine => 5'-Phosphoribosylglycinamide. ATP + 5-Phosphoribosylamine + Glycine <=> ADP + Orthophosphate + 5'-Phosphoribosylglycinamide (R04144, EC 6.3.4.13). Catalysed by phosphoribosylamine---glycine ligase: Marpi_0387.
3) 5'-Phosphoribosylglycinamide => 5'-Phosphoribosyl-N-formylglycinamide. 10-Formyltetrahydrofolate + 5'-Phosphoribosylglycinamide <=> Tetrahydrofolate + 5'-Phosphoribosyl-N-formylglycinamide (R04325, EC 2.1.2.2). Catalysed by phosphoribosylglycinamide formyltransferase 1: Marpi_0385.
4) 5'-Phosphoribosyl-N-formylglycinamide => 2-(Formamido)-N1-(5'-phosphoribosyl)acetamidine. ATP + 5'-Phosphoribosyl-N-formylglycinamide + L-Glutamine + H2O <=> ADP + Orthophosphate + 2-(Formamido)-N1-(5'-phosphoribosyl)acetamidine + L-Glutamate (R04463, EC 6.3.5.3). Catalysed by phosphoribosylformylglycinamidine synthase subunit PurS: Marpi_0380; phosphoribosylformylglycinamidine synthase subunit PurQ / glutaminase: Marpi_0381; phosphoribosylformylglycinamidine synthase subunit PurL: Marpi_0382.
5) 2-(Formamido)-N1-(5'-phosphoribosyl)acetamidine => Aminoimidazole ribotide. ATP + 2-(Formamido)-N1-(5'-phosphoribosyl)acetamidine <=> ADP + Orthophosphate + Aminoimidazole ribotide (R04208, EC 6.3.3.1). Catalysed by phosphoribosylformylglycinamidine cyclo-ligase: Marpi_0384.
6) Aminoimidazole ribotide => 5-Carboxyamino-1-(5-phospho-D-ribosyl)imidazole. Reaction R07404. No gene is listed for this step.
7) 5-Carboxyamino-1-(5-phospho-D-ribosyl)imidazole <=> 1-(5-Phospho-D-ribosyl)-5-amino-4-imidazolecarboxylate (R07405, EC 5.4.99.18). Catalysed by 5-(carboxyamino)imidazole ribonucleotide mutase: Marpi_0378.
8) 1-(5-Phospho-D-ribosyl)-5-amino-4-imidazolecarboxylate <=> 1-(5'-Phosphoribosyl)-5-amino-4-(N-succinocarboxamide)-imidazole. ATP + 1-(5-Phospho-D-ribosyl)-5-amino-4-imidazolecarboxylate + L-Aspartate <=> ADP + Orthophosphate + 1-(5'-Phosphoribosyl)-5-amino-4-(N-succinocarboxamide)-imidazole (R04591, EC 6.3.2.6). Catalysed by phosphoribosylaminoimidazole-succinocarboxamide synthase: Marpi_0379.
9) 1-(5'-Phosphoribosyl)-5-amino-4-(N-succinocarboxamide)-imidazole <=> 1-(5'-Phosphoribosyl)-5-amino-4-imidazolecarboxamide. 1-(5'-Phosphoribosyl)-5-amino-4-(N-succinocarboxamide)-imidazole <=> Fumarate + 1-(5'-Phosphoribosyl)-5-amino-4-imidazolecarboxamide (R04559, EC 4.3.2.2). Catalysed by adenylosuccinate lyase: Marpi_1597.
10) 1-(5'-Phosphoribosyl)-5-amino-4-imidazolecarboxamide => 1-(5'-Phosphoribosyl)-5-formamido-4-imidazolecarboxamide. 10-Formyltetrahydrofolate + 1-(5'-Phosphoribosyl)-5-amino-4-imidazolecarboxamide <=> Tetrahydrofolate + 1-(5'-Phosphoribosyl)-5-formamido-4-imidazolecarboxamide (R04560, EC 2.1.2.3). Catalysed by phosphoribosylaminoimidazolecarboxamide formyltransferase / IMP cyclohydrolase: Marpi_0386.
11) 1-(5'-Phosphoribosyl)-5-formamido-4-imidazolecarboxamide <=> IMP. IMP + H2O <=> 1-(5'-Phosphoribosyl)-5-formamido-4-imidazolecarboxamide (R01127, EC 3.5.4.10). Catalysed by phosphoribosylaminoimidazolecarboxamide formyltransferase / IMP cyclohydrolase: Marpi_0386.

Adenine ribonucleotide degradation, AMP => Urate (module M00958, partly present)
1) AMP => IMP. Reaction R00181. No gene is listed for this step.
2) IMP => Inosine. IMP + H2O <=> Inosine + Orthophosphate (R01126, EC 3.1.3.5). Catalysed by 5'/3'-nucleotidase: Marpi_0700; 5'-nucleotidase / UDP-sugar diphosphatase: Marpi_1306.
3) From the substrate of step 1: AMP => Adenosine. AMP + H2O <=> Adenosine + Orthophosphate (R00183, EC 3.1.3.5). Catalysed by 5'/3'-nucleotidase: Marpi_0700; 5'-nucleotidase / UDP-sugar diphosphatase: Marpi_1306.
4) Adenosine => Inosine. Adenosine + H2O <=> Inosine + Ammonia (R01560, EC 3.5.4.4). Catalysed by purine-nucleoside/S-methyl-5'-thioadenosine phosphorylase / adenosine deaminase: Marpi_1413.
5) Inosine <=> Hypoxanthine. Inosine + Orthophosphate <=> Hypoxanthine + alpha-D-Ribose 1-phosphate (R01863, EC 2.4.2.1). Catalysed by purine-nucleoside phosphorylase: Marpi_0174, Marpi_1081; purine-nucleoside/S-methyl-5'-thioadenosine phosphorylase / adenosine deaminase: Marpi_1413.
6) Hypoxanthine => Xanthine. Hypoxanthine + NAD+ + H2O <=> Xanthine + NADH + H+ (R01768, EC 1.17.1.4). Catalysed by xanthine dehydrogenase FAD-binding subunit: Marpi_1145.
7) Xanthine => Urate. Xanthine + NAD+ + H2O <=> Urate + NADH + H+ (R02103, EC 1.17.1.4). Catalysed by xanthine dehydrogenase FAD-binding subunit: Marpi_1145.

Deoxyribonucleotide biosynthesis, ADP/GDP/CDP/UDP => dATP/dGTP/dCTP/dUTP (module M00053, partly present)
1) ADP => dADP. dADP + Thioredoxin disulfide + H2O <=> Thioredoxin + ADP (R02017, EC 1.17.4.1). Catalysed by ribonucleoside-diphosphate reductase alpha chain: Marpi_1524.
2) dADP <=> dATP. ATP + dADP <=> ADP + dATP (R01137, EC 2.7.4.6). Catalysed by nucleoside-diphosphate kinase: Marpi_0504.
3) New starting compound: GDP => dGDP. dGDP + Thioredoxin disulfide + H2O <=> GDP + Thioredoxin (R02019, EC 1.17.4.1). Catalysed by ribonucleoside-diphosphate reductase alpha chain: Marpi_1524.
4) dGDP <=> dGTP. ATP + dGDP <=> ADP + dGTP (R01857, EC 2.7.4.6). Catalysed by nucleoside-diphosphate kinase: Marpi_0504.
5) New starting compound: CDP => dCDP. dCDP + Thioredoxin disulfide + H2O <=> Thioredoxin + CDP (R02024, EC 1.17.4.1). Catalysed by ribonucleoside-diphosphate reductase alpha chain: Marpi_1524.
6) dCDP => dCTP. ATP + dCDP <=> ADP + dCTP (R02326, EC 2.7.4.6). Catalysed by nucleoside-diphosphate kinase: Marpi_0504.
7) New starting compound: UDP => dUDP. dUDP + Thioredoxin disulfide + H2O <=> Thioredoxin + UDP (R02018, EC 1.17.4.1). Catalysed by ribonucleoside-diphosphate reductase alpha chain: Marpi_1524.
8) dUDP => dUTP. ATP + dUDP <=> ADP + dUTP (R02331, EC 2.7.4.6). Catalysed by nucleoside-diphosphate kinase: Marpi_0504.

Guanine ribonucleotide degradation, GMP => Urate (module M00959, partly present)
1) GMP => Guanosine. GMP + H2O <=> Guanosine + Orthophosphate (R01227, EC 3.1.3.5). Catalysed by 5'/3'-nucleotidase: Marpi_0700; 5'-nucleotidase / UDP-sugar diphosphatase: Marpi_1306.
2) Guanosine <=> Guanine. Guanosine + Orthophosphate <=> Guanine + alpha-D-Ribose 1-phosphate (R02147, EC 2.4.2.1). Catalysed by purine-nucleoside phosphorylase: Marpi_0174, Marpi_1081; purine-nucleoside/S-methyl-5'-thioadenosine phosphorylase / adenosine deaminase: Marpi_1413.
3) Guanine => Xanthine. Reaction R01676. No gene is listed for this step.
4) Xanthine => Urate. Reaction R02103 (Marpi_1145), as in step 7 of module M00958.

Further reactions
  D-Ribose 5-phosphate => 5-Phospho-alpha-D-ribose 1-diphosphate. ATP + D-Ribose 5-phosphate <=> AMP + 5-Phospho-alpha-D-ribose 1-diphosphate (R01049, EC 2.7.6.1). Catalysed by ribose-phosphate pyrophosphokinase: Marpi_1775.
  1-(5'-Phosphoribosyl)-5-amino-4-imidazolecarboxamide <=> 5-Amino-4-imidazolecarboxyamide. 1-(5'-Phosphoribosyl)-5-amino-4-imidazolecarboxamide + Diphosphate <=> 5-Amino-4-imidazolecarboxyamide + 5-Phospho-alpha-D-ribose 1-diphosphate (R04378, EC 2.4.2.7). Catalysed by adenine phosphoribosyltransferase: Marpi_0058.
  Adenine => Hypoxanthine. Adenine + H2O <=> Hypoxanthine + Ammonia (R01244, EC 3.5.4.2). Catalysed by adenine deaminase: Marpi_1469.
  Hypoxanthine => IMP. IMP + Diphosphate <=> Hypoxanthine + 5-Phospho-alpha-D-ribose 1-diphosphate (R01132, EC 2.4.2.8). Catalysed by hypoxanthine phosphoribosyltransferase: Marpi_1080.
  Adenine <=> Deoxyadenosine. Deoxyadenosine + Orthophosphate <=> Adenine + 2-Deoxy-D-ribose 1-phosphate (R02557, EC 2.4.2.1). Catalysed by purine-nucleoside phosphorylase: Marpi_0174, Marpi_1081.
  Deoxyadenosine => dAMP. ATP + Deoxyadenosine <=> ADP + dAMP (R02089, EC 2.7.1.76). Catalysed by deoxyadenosine/deoxycytidine kinase: Marpi_0159.
  dAMP <=> dADP. ATP + dAMP <=> ADP + dADP (R01547, EC 2.7.4.3). Catalysed by adenylate kinase: Marpi_0859.
  dAMP <=> Deoxyadenosine. dAMP + H2O <=> Deoxyadenosine + Orthophosphate (R02088, EC 3.1.3.5). Catalysed by 5'/3'-nucleotidase: Marpi_0700; 5'-nucleotidase / UDP-sugar diphosphatase: Marpi_1306.
  Deoxyinosine <=> Hypoxanthine. Deoxyinosine + Orthophosphate <=> Hypoxanthine + 2-Deoxy-D-ribose 1-phosphate (R02748, EC 2.4.2.1). Catalysed by purine-nucleoside phosphorylase: Marpi_0174, Marpi_1081.
  AMP <=> Adenine. AMP + Diphosphate <=> Adenine + 5-Phospho-alpha-D-ribose 1-diphosphate (R00190, EC 2.4.2.7). Catalysed by adenine phosphoribosyltransferase: Marpi_0058.
  Adenosine <=> Adenine. Adenosine + Orthophosphate <=> Adenine + alpha-D-Ribose 1-phosphate (R01561, EC 2.4.2.1). Catalysed by purine-nucleoside phosphorylase: Marpi_0174, Marpi_1081; purine-nucleoside/S-methyl-5'-thioadenosine phosphorylase / adenosine deaminase: Marpi_1413.
  Xanthine => Xanthosine 5'-phosphate. Xanthosine 5'-phosphate + Diphosphate <=> Xanthine + 5-Phospho-alpha-D-ribose 1-diphosphate (R02142, EC 2.4.2.8). Catalysed by hypoxanthine phosphoribosyltransferase: Marpi_1080.
  Xanthosine 5'-phosphate => Xanthosine. Xanthosine 5'-phosphate + H2O <=> Xanthosine + Orthophosphate (R02719, EC 3.1.3.5). Catalysed by 5'/3'-nucleotidase: Marpi_0700; 5'-nucleotidase / UDP-sugar diphosphatase: Marpi_1306.
  Xanthosine <=> Xanthine. Xanthosine + Orthophosphate <=> Xanthine + alpha-D-Ribose 1-phosphate (R02297, EC 2.4.2.1). Catalysed by purine-nucleoside phosphorylase: Marpi_0174, Marpi_1081.
  Carbamoyl phosphate => HCO3- + Ammonia. ATP + Ammonia + HCO3- <=> ADP + Carbamoyl phosphate + H2O (R00150, EC 2.7.2.2). Catalysed by carbamate kinase: Marpi_0678.
  ATP => ADP. ATP + H2O <=> ADP + Orthophosphate (R00086, EC 3.6.1.15). Catalysed by nucleoside-triphosphatase: Marpi_1830.
  ATP => AMP. ATP + H2O <=> AMP + Diphosphate (R00087, EC 3.6.1.9). Catalysed by nucleoside triphosphate diphosphatase: Marpi_1931.
  ATP => 3',5'-Cyclic AMP. ATP <=> 3',5'-Cyclic AMP + Diphosphate (R00089, EC 4.6.1.1). Catalysed by adenylate cyclase: Marpi_0065.
  ATP => dATP. ATP + Formate <=> dATP + CO2 + H2O (R11634, EC 1.1.98.6). Catalysed by ribonucleoside-triphosphate reductase (formate): Marpi_0693.
  Guanine => GMP. GMP + Diphosphate <=> Guanine + 5-Phospho-alpha-D-ribose 1-diphosphate (R01229, EC 2.4.2.8). Catalysed by hypoxanthine phosphoribosyltransferase: Marpi_1080.
  dGTP => dGMP. dGTP + H2O <=> dGMP + Diphosphate (R01855, EC 3.6.1.-). Catalysed by XTP/dITP diphosphohydrolase: Marpi_0797.
  dGMP <=> Deoxyguanosine. dGMP + H2O <=> Deoxyguanosine + Orthophosphate (R01968, EC 3.1.3.5). Catalysed by 5'/3'-nucleotidase: Marpi_0700; 5'-nucleotidase / UDP-sugar diphosphatase: Marpi_1306.
  Deoxyguanosine <=> dGMP. ATP + Deoxyguanosine <=> ADP + dGMP (R01967, EC 2.7.1.113). Catalysed by deoxyguanosine kinase: Marpi_0160.
  dGMP <=> dGDP. ATP + dGMP <=> ADP + dGDP (R02090, EC 2.7.4.8). Catalysed by guanylate kinase: Marpi_1556.
  N6-Succino-2-amino-2'-deoxyadenylate => dZMP. N6-Succino-2-amino-2'-deoxyadenylate <=> dZMP + Fumarate (R12851, EC 4.3.2.2). Catalysed by adenylosuccinate lyase: Marpi_1597.
  dZMP => dZDP. dZMP + ATP <=> dZDP + ADP (R12852, EC 2.7.4.8). Catalysed by guanylate kinase: Marpi_1556.
  dZDP => dZTP. dZDP + ATP <=> dZTP + ADP (R12853, EC 2.7.4.6). Catalysed by nucleoside-diphosphate kinase: Marpi_0504.
  Deoxyguanosine <=> Guanine. Deoxyguanosine + Orthophosphate <=> Guanine + 2-Deoxy-D-ribose 1-phosphate (R01969, EC 2.4.2.1). Catalysed by purine-nucleoside phosphorylase: Marpi_0174, Marpi_1081.
  GTP => GMP. GTP + H2O <=> GMP + Diphosphate (R00426, EC 3.6.1.9). Catalysed by nucleoside triphosphate diphosphatase: Marpi_1931.
  GTP => Guanosine 3'-diphosphate 5'-triphosphate. ATP + GTP <=> AMP + Guanosine 3'-diphosphate 5'-triphosphate (R00429, EC 2.7.6.5). Catalysed by GTP diphosphokinase / guanosine-3',5'-bis(diphosphate) 3'-diphosphatase: Marpi_0091.
  Guanosine 3',5'-bis(diphosphate) <=> GDP. Guanosine 3',5'-bis(diphosphate) + H2O <=> GDP + Diphosphate (R00336, EC 3.1.7.2). Catalysed by GTP diphosphokinase / guanosine-3',5'-bis(diphosphate) 3'-diphosphatase: Marpi_0091.
  GTP => 3',5'-Cyclic GMP. GTP <=> 3',5'-Cyclic GMP + Diphosphate (R00434, EC 4.6.1.1). Catalysed by adenylate cyclase: Marpi_0065.
  GTP => dGTP. GTP + Formate <=> dGTP + CO2 + H2O (R11633, EC 1.1.98.6). Catalysed by ribonucleoside-triphosphate reductase (formate): Marpi_0693.
  IDP <=> ITP. ATP + IDP <=> ADP + ITP (R00722, EC 2.7.4.6). Catalysed by nucleoside-diphosphate kinase: Marpi_0504.
  ITP => IMP. ITP + H2O <=> IMP + Diphosphate (R00720, EC 3.6.1.66). Catalysed by XTP/dITP diphosphohydrolase: Marpi_0797; nucleoside triphosphate diphosphatase: Marpi_1931.
  ADP-ribose => D-Ribose 5-phosphate. ADP-ribose + H2O <=> AMP + D-Ribose 5-phosphate (R01054, EC 3.6.1.13, 3.6.1.-). Catalysed by ADP-ribose diphosphatase: Marpi_0740.
  alpha-D-Ribose 1-phosphate <=> D-Ribose 5-phosphate (R01057, EC 5.4.2.2). Catalysed by phosphoglucomutase: Marpi_0576, Marpi_0079.
  XTP => Xanthosine 5'-phosphate. XTP + H2O <=> Xanthosine 5'-phosphate + Diphosphate (R02720, EC 3.6.1.66). Catalysed by XTP/dITP diphosphohydrolase: Marpi_0797.
  dIDP <=> dITP. ATP + dIDP <=> ADP + dITP (R03530, EC 2.7.4.6). Catalysed by nucleoside-diphosphate kinase: Marpi_0504.
  dITP => 2'-Deoxyinosine 5'-phosphate. dITP + H2O <=> 2'-Deoxyinosine 5'-phosphate + Diphosphate (R03531, EC 3.6.1.66). Catalysed by XTP/dITP diphosphohydrolase: Marpi_0797.
  3'-AMP => Adenosine. 3'-AMP + H2O <=> Adenosine + Orthophosphate (R01562, EC 3.1.3.6). Catalysed by 5'/3'-nucleotidase: Marpi_0700.
  Guanosine 3'-phosphate => Guanosine. Guanosine 3'-phosphate + H2O <=> Guanosine + Orthophosphate (R02148, EC 3.1.3.6). Catalysed by 5'/3'-nucleotidase: Marpi_0700.

Modules complete in this genome
  Adenine ribonucleotide biosynthesis, IMP => ADP,ATP (M00049)
  Guanine ribonucleotide biosynthesis, IMP => GDP,GTP (M00050)
  PRPP biosynthesis, ribose-5P => PRPP (M00005)
